# Bacterial secretion system - Pseudoduganella plicata
KEGG pathway mpli03070
Organism: Pseudoduganella plicata (Prokaryotes > Bacteria > Betaproteobacteria > Pseudoduganella)
The steps and any description are KEGG's general ones. This genome's genes are matched to them by orthology.
Class: Environmental Information Processing > Membrane transport

[Genes]
E1742_13835: channel protein TolC [K12340]
E1742_03965: EscC/YscC/HrcC family type III secretion system outer membrane ring protein [K03219]
E1742_03990: EscJ/YscJ/HrcJ family type III secretion inner membrane ring protein [K03222]
E1742_04020: EscR/YscR/HrcR family type III secretion system export apparatus protein [K03226]
E1742_04015: EscS/YscS/HrcS family type III secretion system export apparatus protein [K03227]
E1742_04010: EscT/YscT/HrcT family type III secretion system export apparatus protein [K03228]
E1742_04005: EscU/YscU/HrcU family type III secretion system export apparatus switch protein [K03229]
E1742_04060: EscV/YscV/HrcV family type III secretion system export apparatus protein [K03230]
E1742_04040: FliI/YscN family ATPase [K03224; EC 7.4.2.8]
E1742_04025: YscQ/HrcQ family type III secretion apparatus protein [K03225]
E1742_12325: general secretion pathway protein GspD [K02453]
gspD (E1742_17930): type II secretion system protein GspD [K02453]
E1742_23540: general secretion pathway protein GspD [K02453]
E1742_12300: type II secretion system F family protein [K02455]
gspF (E1742_17940): type II secretion system protein GspF [K02455]
E1742_23510: type II secretion system F family protein [K02455]
gspG (E1742_12305): type II secretion system protein GspG [K02456]
E1742_12315: prepilin-type N-terminal cleavage/methylation domain-containing protein [K02456]
E1742_12320: prepilin-type N-terminal cleavage/methylation domain-containing protein [K02456]
gspG (E1742_17890): type II secretion system protein GspG [K02456]
gspG (E1742_23505): type II secretion system protein GspG [K02456]
E1742_23545: type II secretion system protein [K02456]
E1742_23550: prepilin-type N-terminal cleavage/methylation domain-containing protein [K02456]
gspH (E1742_17895): type II secretion system protein GspH [K02457]
gspI (E1742_17900): type II secretion system protein GspI [K02458]
E1742_17905: prepilin-type N-terminal cleavage/methylation domain-containing protein [K02459]
E1742_17910: general secretion pathway protein GspK [K02460]
E1742_17915: general secretion pathway protein GspL [K02461]
E1742_17920: type II secretion system protein M [K02462]
E1742_03940: secretion system protein E [K02454; EC 7.4.2.8]
E1742_10420: type II/IV secretion system protein [K02454; EC 7.4.2.8]
E1742_12295: type II/IV secretion system protein [K02454; EC 7.4.2.8]
gspE (E1742_17935): type II secretion system protein GspE [K02454; EC 7.4.2.8]
E1742_23515: type II/IV secretion system protein [K02454; EC 7.4.2.8]
secD (E1742_14630): protein translocase subunit SecD [K03072]
secF (E1742_14625): protein translocase subunit SecF [K03074]
secE (E1742_18160): preprotein translocase subunit SecE [K03073]
secG (E1742_07660): preprotein translocase subunit SecG [K03075]
secY (E1742_18550): preprotein translocase subunit SecY [K03076]
yajC (E1742_14635): preprotein translocase subunit YajC [K03210]
yidC (E1742_17530): membrane protein insertase YidC [K03217]
secA (E1742_21085): preprotein translocase subunit SecA [K03070; EC 7.4.2.8]
ftsY (E1742_20895): signal recognition particle-docking protein FtsY [K03110]
secB (E1742_17855): protein-export chaperone SecB [K03071]
E1742_12475: signal recognition particle protein [K03106; EC 3.6.5.4]
tatA (E1742_16890): Sec-independent protein translocase subunit TatA [K03116]
tatB (E1742_16895): Sec-independent protein translocase subunit TatB [K03117]
tatC (E1742_16900): twin-arginine translocase subunit TatC [K03118]
tssI (E1742_01800): type VI secretion system tip protein VgrG [K11904]
E1742_02350: type VI secretion system tip protein VgrG [K11904]
tssI (E1742_04405): type VI secretion system tip protein VgrG [K11904]
E1742_05300: type VI secretion system tip protein VgrG [K11904]
E1742_07690: type VI secretion system tip protein VgrG [K11904]
E1742_10430: type VI secretion system tip protein VgrG [K11904]
E1742_17065: type VI secretion system tip protein VgrG [K11904]
E1742_17080: type VI secretion system tip protein VgrG [K11904]
E1742_17470: type VI secretion system tip protein VgrG [K11904]
E1742_21630: type VI secretion system tip protein VgrG [K11904]
E1742_01765: type VI secretion system tube protein Hcp [K11903]
E1742_02380: type VI secretion system tube protein Hcp [K11903]
E1742_07990: type VI secretion system tube protein Hcp [K11903]
tssJ (E1742_08010): type VI secretion system lipoprotein TssJ [K11906]
tssM (E1742_01820): type VI secretion system membrane subunit TssM [K11891]
tssM (E1742_02425): type VI secretion system membrane subunit TssM [K11891]
tssM (E1742_08035): type VI secretion system membrane subunit TssM [K11891]
E1742_01815: DotU family type VI secretion system protein [K11892]
E1742_02355: DotU family type IV/VI secretion system protein [K11892]
E1742_08020: DotU family type IV/VI secretion system protein [K11892]
tssH (E1742_01790): type VI secretion system ATPase TssH [K11907]
tssH (E1742_02400): type VI secretion system ATPase TssH [K11907]
tagH (E1742_01805): type VI secretion system-associated FHA domain protein TagH [K11913]
